# Lipid metabolism > fatty acid biosynthesis > acetyl-CoA generation > malonyl-CoA decarboxylase

Organism: Lotus japonicus
Source: MapMan bin assignment (PLAZA 5.0)

Genes assigned to this bin (1):
- Lj6g0003188

Identifier: 5.1.2.4
Parent bin: Lipid metabolism > fatty acid biosynthesis > acetyl-CoA generation
